Inositol phosphate metabolism - Brachybacterium saurashtrense
KEGG pathway bsau00562
Organism: Brachybacterium saurashtrense (Prokaryotes > Bacteria > Actinomycetota > Brachybacterium)
Genes are placed on KEGG's reference pathway by orthology. The organism may not use every step.
Class: Metabolism > Carbohydrate metabolism

## Reactions
  1D-myo-Inositol 3-phosphate => myo-Inositol. 1D-myo-Inositol 3-phosphate + H2O <=> myo-Inositol + Orthophosphate (R01187, EC 3.1.3.25). Catalysed by myo-inositol-1(or 4)-monophosphatase: DWV08_03815.
  Inositol 1-phosphate => myo-Inositol. Inositol 1-phosphate + H2O <=> myo-Inositol + Orthophosphate (R01185, EC 3.1.3.25). Catalysed by myo-inositol-1(or 4)-monophosphatase: DWV08_03815.
  myo-Inositol <=> 2,4,6/3,5-Pentahydroxycyclohexanone. myo-Inositol + NAD+ <=> 2,4,6/3,5-Pentahydroxycyclohexanone + NADH + H+ (R01183, EC 1.1.1.18). Catalysed by myo-inositol 2-dehydrogenase / D-chiro-inositol 1-dehydrogenase: DWV08_14590, DWV08_14330.
  2,4,6/3,5-Pentahydroxycyclohexanone <=> 3D-3,5/4-Trihydroxycyclohexane-1,2-dione. 2,4,6/3,5-Pentahydroxycyclohexanone <=> 3D-3,5/4-Trihydroxycyclohexane-1,2-dione + H2O (R02782, EC 4.2.1.44). Catalysed by inosose dehydratase: DWV08_14545.
  3D-3,5/4-Trihydroxycyclohexane-1,2-dione => 5-Deoxy-D-glucuronate. 3D-3,5/4-Trihydroxycyclohexane-1,2-dione + H2O <=> 5-Deoxy-D-glucuronate (R08603, EC 3.7.1.22). Catalysed by 3D-(3,5/4)-trihydroxycyclohexane-1,2-dione acylhydrolase (decyclizing): iolD (DWV08_14555).
  5-Deoxy-D-glucuronate <=> 2-Deoxy-5-keto-D-gluconic acid (R08503, EC 5.3.1.30). Catalysed by 5-deoxy-glucuronate isomerase: iolB (DWV08_14585).
  2-Deoxy-5-keto-D-gluconic acid => 2-Deoxy-5-keto-D-gluconic acid 6-phosphate. 2-Deoxy-5-keto-D-gluconic acid + ATP <=> 2-Deoxy-5-keto-D-gluconic acid 6-phosphate + ADP (R05661, EC 2.7.1.92). Catalysed by 5-dehydro-2-deoxygluconokinase: iolC (DWV08_14575).
  3-Oxopropanoate => Acetyl-CoA. 3-Oxopropanoate + CoA + NAD+ <=> Acetyl-CoA + CO2 + NADH + H+ (R00705, EC 1.2.1.18, 1.2.1.27). Catalysed by malonate-semialdehyde dehydrogenase (acetylating) / methylmalonate-semialdehyde dehydrogenase: mmsA (DWV08_14550).
  3-Oxopropanoate => Acetyl-CoA. 3-Oxopropanoate + CoA + NADP+ <=> Acetyl-CoA + CO2 + NADPH + H+ (R00706, EC 1.2.1.18). Catalysed by malonate-semialdehyde dehydrogenase (acetylating) / methylmalonate-semialdehyde dehydrogenase: mmsA.
  Glycerone phosphate => D-Glyceraldehyde 3-phosphate. D-Glyceraldehyde 3-phosphate <=> Glycerone phosphate (R01015, EC 5.3.1.1). Catalysed by triosephosphate isomerase (TIM): DWV08_05110.
  myo-Inositol 4-phosphate => myo-Inositol. myo-Inositol 4-phosphate + H2O <=> myo-Inositol + Orthophosphate (R01186, EC 3.1.3.25). Catalysed by myo-inositol-1(or 4)-monophosphatase: DWV08_03815.
  1D-chiro-Inositol <=> 1-Keto-D-chiro-inositol. 1D-chiro-Inositol + NAD+ <=> 1-Keto-D-chiro-inositol + NADH + H+ (R09951, EC 1.1.1.369). Catalysed by myo-inositol 2-dehydrogenase / D-chiro-inositol 1-dehydrogenase: DWV08_14590, DWV08_14330.
